Organism: Sequoiadendron giganteum
Source: MapMan bin assignment (PLAZA 5.0)

Genes assigned to this bin (1):
- SEGI_35825

MapMan bin: Protein translocation > mitochondrion > inner mitochondrion membrane TIM22 insertion system > component Tim22
Identifier: 23.2.4.1
Parent bin: Protein translocation > mitochondrion > inner mitochondrion membrane TIM22 insertion system
